Organism: Devosia geojensis. Proteins placed by automatic annotation (unreviewed entries).

Sub-pathway: 2-dehydro-3-deoxy-D-gluconate from pectin
Step 4 of 5: 5-dehydro-4-deoxy-D-glucuronate isomerase (EC 5.3.1.17). Genes: kduI (VE25_02150, A0A0F5FXV8)
  5-dehydro-4-deoxy-D-glucuronate = 3-deoxy-D-glycero-2,5-hexodiulosonate [RHEA:23896]

Pathway: pectin degradation (glycan metabolism) in Devosia geojensis.
